# Taurine and hypotaurine metabolism - Arthrobacter sunyaminii
KEGG pathway asun00430
Organism: Arthrobacter sunyaminii (Prokaryotes > Bacteria > Actinomycetota > Arthrobacter)
The steps and any description are KEGG's general ones. This genome's genes are matched to them by orthology.
Class: Metabolism > Metabolism of other amino acids

[Phosphate acetyltransferase-acetate kinase pathway, acetyl-CoA => acetate (module M00579, complete in this genome)]
Step 1: Acetyl-CoA <=> Acetyl phosphate. Acetyl-CoA + Orthophosphate <=> CoA + Acetyl phosphate (R00230, EC 2.3.1.8). Catalysed by phosphate acetyltransferase: pta (KG104_00710).
Step 2: Acetyl phosphate <=> Acetate. ATP + Acetate <=> ADP + Acetyl phosphate (R00315, EC 2.7.2.1). Catalysed by acetate kinase: KG104_00705.

[Further reactions]
  L-Cysteate => Taurine. L-Cysteate <=> Taurine + CO2 (R01682, EC 4.1.1.15). Catalysed by glutamate decarboxylase: KG104_10010.
  2-Oxoglutarate + Taurine => L-Glutamate + Sulfoacetaldehyde. Taurine + 2-Oxoglutarate <=> Sulfoacetaldehyde + L-Glutamate (R01684, EC 2.6.1.55). Catalysed by taurine---2-oxoglutarate transaminase: KG104_04115.
  L-Glutamate => 2-Oxoglutarate. L-Glutamate + NAD+ + H2O <=> 2-Oxoglutarate + Ammonia + NADH + H+ (R00243, EC 1.4.1.2). Catalysed by glutamate dehydrogenase: KG104_13280.
  Taurine => 5-L-Glutamyl-taurine. (5-L-Glutamyl)-peptide + Taurine <=> Peptide + 5-L-Glutamyl-taurine (R01687, EC 2.3.2.2). Catalysed by gamma-glutamyltranspeptidase / glutathione hydrolase: KG104_04090.
  L-Alanine <=> Pyruvate. L-Alanine + NAD+ + H2O <=> Pyruvate + Ammonia + NADH + H+ (R00396, EC 1.4.1.1). Catalysed by alanine dehydrogenase: ald (KG104_17230).
  3-Sulfino-L-alanine => Hypotaurine. 3-Sulfino-L-alanine <=> Hypotaurine + CO2 (R02466, EC 4.1.1.15). Catalysed by glutamate decarboxylase: KG104_10010.

[Modules complete in this genome]
  Phosphate acetyltransferase-acetate kinase pathway, acetyl-CoA => acetate (M00579)
